Phylloquinone biosynthesis

Organism: Populus trichocarpa
Source: Plant Reactome R-PTI-1119498; GO: phylloquinone biosynthetic process (GO:0042372)

Inferred computationally, by protein orthology, from the curated rice pathway; names of forms and residue numbers follow that pathway's proteins.

Parent pathway: Cofactor biosyntheses

Steps (the source gives no order):

Reaction 1: isochorismate synthase, plastid
Inputs: CRSM
Outputs: isochorismate
Compartment: plastid stroma
Enzyme or catalyst: Homologues of isochorismate synthase 1 (LOC_OS09G19734.1), isochorismate synthase activity (EC 5.4.4.2)
Where:
  CRSM = chorismic acid
  isochorismate = isochorismic acid
  Homologues of isochorismate synthase 1 (LOC_OS09G19734.1) = any of LOC7483443, LOC7482451, LOC7469081, LOC18102338

Reaction 2: 4-(2'-carboxyphenyl)-4-oxobutyryl-CoA->coenzyme A+1,4-dihydroxy-2-naphthoate
Inputs: 4-(2'-carboxyphenyl)-4-oxobutyryl-CoA [cytoplasm]
Outputs: CoA-SH [plastid stroma] + 1,4-dihydroxy-2-naphthoate [plastid stroma]
Enzyme or catalyst: LOC7495788 [plastid stroma]
Where:
  CoA-SH = coenzyme A(4-)
  1,4-dihydroxy-2-naphthoate = 1,4-dihydroxy-2-naphthoic acid

Genes (5): LOC18102338, LOC7469081, LOC7482451, LOC7483443, LOC7495788